Organism: Brachypodium stacei
Source: PlantRegMap (part 2 of 2)
Method: promoter scan with the factor's binding motif, no further support

Genes with the motif in their promoter, continued:
Brast03G046500, Brast07G113500, Brast09G022900, Brast09G064800, Brast06G138100, Brast03G102300, Brast04G003700, Brast05G231900, Brast06G099400, Brast05G148500, Brast02G007900, Brast05G010400, Brast10G035800, Brast04G065700, Brast03G103400, Brast02G373000, Brast05G064400, Brast08G163800, Brast03G128800, Brast02G197000, Brast06G234700, Brast05G049500, Brast05G279700, Brast07G122400, Brast09G177700,
Brast03G112800, Brast03G294200, Brast07G105700, Brast05G235700, Brast10G025000, Brast02G369000, Brast03G094000, Brast02G215400, Brast01G228200, Brast07G155600, Brast04G217600, Brast04G216500, Brast07G057500, Brast09G198600, Brast05G153500, Brast04G159300, Brast10G132100, Brast09G037800, Brast01G238400, Brast05G074500, Brast03G211400, Brast01G402300, Brast03G272100, Brast10G020600, Brast01G383600,
Brast10G107300, Brast03G081900, Brast05G215900, Brast01G174900, Brast06G242000, Brast08G082600, Brast08G087200, Brast03G170600, Brast03G036400, Brast04G030800, Brast06G197100, Brast05G201600, Brast06G243300, Brast01G224900, Brast07G065400, Brast07G164000, Brast03G305600, Brast06G126300, Brast02G159500, Brast07G017600, Brast02G274100, Brast08G046500, Brast06G122100, Brast02G242000, Brast07G244000,
Brast01G137700, Brast02G247300, Brast01G322400, Brast05G034800, Brast09G088600, Brast03G034600, Brast02G345400, Brast02G271400, Brast10G073100, Brast06G212400, Brast02G370600, Brast05G132500, Brast01G163800, Brast02G332900, Brast01G409500, Brast10G111300, Brast04G219200, Brast08G148200, Brast07G067500, Brast01G383900, Brast08G020000, Brast01G409100, Brast08G126000, Brast06G095300, Brast06G092000,
Brast03G072500, Brast06G209200, Brast09G020400, Brast02G124600, Brast04G002000, Brast05G212700, Brast02G231500, Brast03G068900, Brast01G194600, Brast02G244300, Brast08G045200, Brast02G281200, Brast07G106500, Brast04G134700, Brast02G312900, Brast09G262400, Brast04G148900, Brast07G152700, Brast09G027100, Brast04G280100, Brast01G176400, Brast05G141800, Brast05G189300, Brast04G330100, Brast07G204900,
Brast05G216900, Brast04G291000, Brast04G126900, Brast09G225000, Brast09G016200, Brast03G197400, Brast03G233100, Brast03G151300, Brast05G028900, Brast07G230800, Brast03G068200, Brast01G072500, Brast05G259200, Brast05G280100, Brast05G225500, Brast05G136800, Brast09G005500, Brast04G225100, Brast09G063200, Brast02G250100, Brast03G305500, Brast07G181300, Brast04G219000, Brast08G102000, Brast07G116400,
Brast10G199900, Brast07G093800, Brast05G154800, Brast06G061800, Brast05G299000, Brast01G010300, Brast06G047800, Brast01G224800, Brast07G003200, Brast09G041900, Brast09G011400, Brast02G322300, Brast03G309300, Brast07G064500, Brast03G187800, Brast02G350900, Brast04G299200, Brast02G257900, Brast02G357400, Brast01G358600, Brast02G025700, Brast06G116800, Brast01G273200, Brast05G091300, Brast08G182900,
Brast08G004900, Brast05G087900, Brast04G242300, Brast03G080800, Brast07G165800, Brast07G135200, Brast04G307400, Brast01G164900, Brast04G066800, Brast09G153800, Brast05G291800, Brast10G035500, Brast06G065800, Brast07G043500, Brast06G192200, Brast01G066700, Brast02G239900, Brast08G190900, Brast05G028100, Brast06G226300, Brast05G192000, Brast05G274300, Brast10G131800, Brast06G246900, Brast03G109400,
Brast08G142400, Brast06G162600, Brast08G068200, Brast09G044500, Brast07G087900, Brast05G105200, Brast10G178200, Brast05G051000, Brast08G044100, Brast02G147200, Brast02G268100, Brast01G368600, Brast07G123500, Brast07G040000, Brast09G094200, Brast03G153900, Brast08G135300, Brast07G062200, Brast03G136100, Brast01G371800, Brast10G139200, Brast09G108200, Brast02G382900, Brast07G209300, Brast02G327400,
Brast10G131200, Brast10G118800, Brast07G000900, Brast04G151500, Brast09G122200, Brast03G304800, Brast02G244400, Brast08G063200, Brast10G155700, Brast08G042000, Brast02G240500, Brast05G155400, Brast06G201000, Brast08G013000, Brast08G192200, Brast05G054700, Brast06G197000, Brast06G115900, Brast01G255600, Brast10G116400, Brast04G324700, Brast05G083000, Brast07G125400, Brast04G323600, Brast09G024500,
Brast02G156400, Brast04G219800, Brast02G263600, Brast04G202400, Brast09G256700, Brast02G059500, Brast04G104700, Brast09G085400, Brast06G209600, Brast07G013400, Brast10G058300, Brast03G102400, Brast06G033600, Brast05G175000, Brast02G000900, Brast06G242700, Brast04G261000, Brast01G194100, Brast08G180000, Brast02G378400, Brast06G207000, Brast05G231200, Brast10G093800, Brast07G175600, Brast05G106700,
Brast07G152100, Brast06G231200, Brast03G070400, Brast01G317100, Brast07G021700, Brast03G009600, Brast01G014700, Brast10G091500, Brast04G179500, Brast03G009500, Brast04G073800, Brast09G207700, Brast07G201400, Brast08G200600, Brast06G040600, Brast03G077100, Brast06G195200, Brast08G064000, Brast05G010500, Brast02G127500, Brast07G110200, Brast05G004400, Brast09G099000, Brast01G038500, Brast01G046100,
Brast07G120800, Brast10G015100, Brast03G198800, Brast06G242100, Brast06G162200, Brast04G331600, Brast08G162200, Brast02G287200, Brast03G127100, Brast04G210500, Brast03G159500, Brast02G106200, Brast08G121600, Brast03G115000, Brast09G175300, Brast10G018300, Brast04G290700, Brast09G127900, Brast09G121800, Brast06G238500, Brast04G340500, Brast02G367600, Brast01G214100, Brast01G308800, Brast01G058200,
Brast10G087000, Brast06G207800, Brast07G047800, Brast08G245000, Brast10G074300, Brast02G294000, Brast04G293200, Brast10G109300, Brast09G268100, Brast09G025400, Brast05G223700, Brast01G398300, Brast09G029300, Brast03G144900, Brast06G041000, Brast01G178400, Brast04G062500, Brast02G294900, Brast10G113600, Brast03G057800, Brast07G060100, Brast03G082400, Brast06G117200, Brast09G233900, Brast01G011600,
Brast08G052600, Brast04G019500, Brast05G295600, Brast01G400400, Brast08G119000, Brast01G293800, Brast01G375800, Brast03G162900, Brast06G187900, Brast03G092200, Brast01G163700, Brast02G247700, Brast05G285700, Brast03G054900, Brast04G302100, Brast05G236200, Brast09G125500, Brast09G160900, Brast09G070400, Brast09G167600, Brast03G179200, Brast03G270700, Brast06G029600, Brast03G170200, Brast09G152400,
Brast09G037100, Brast03G051300, Brast03G104100, Brast01G379600, Brast07G094100, Brast08G084400, Brast04G303300, Brast02G385600, Brast09G238300, Brast07G000400, Brast08G018500, Brast09G195700, Brast10G031900, Brast03G094500, Brast04G002300, Brast08G105000, Brast07G074500, Brast01G411200, Brast05G134800, Brast03G300300, Brast02G032100, Brast01G325600, Brast06G020900, Brast03G019000, Brast04G217500,
Brast04G325000, Brast09G026600, Brast10G142700, Brast02G368000, Brast02G378600, Brast03G149200, Brast07G012900, Brast02G307900, Brast10G016100, Brast04G311600, Brast06G057800, Brast05G178500, Brast08G250300, Brast10G181100, Brast03G285400, Brast04G225000, Brast04G172100, Brast04G228400, Brast09G113000, Brast08G028000, Brast07G076000, Brast02G227500, Brast04G233900, Brast01G009600, Brast07G069600,
Brast05G201700, Brast01G376500, Brast01G156800, Brast07G008300, Brast04G209300, Brast10G071800, Brast01G008300, Brast07G158500, Brast03G073300, Brast01G185600, Brast02G256500, Brast08G022800, Brast06G164200, Brast05G061200, Brast10G127300, Brast01G352400, Brast09G045500, Brast05G053700, Brast01G188900, Brast09G235400, Brast10G114600, Brast09G135100, Brast10G033100, Brast06G170200, Brast07G035200,
Brast09G062000, Brast01G223600, Brast03G251200, Brast07G243100, Brast10G167800, Brast10G171400, Brast02G146600, Brast10G027100, Brast02G115900, Brast03G067700, Brast01G256000, Brast02G076500, Brast04G139500, Brast04G094200, Brast02G329200, Brast02G212800, Brast10G123300, Brast01G077300, Brast04G124400, Brast06G048600, Brast02G227900, Brast09G209800, Brast03G285700, Brast05G164800, Brast07G084900,
Brast05G060700, Brast03G291200, Brast09G270000, Brast06G200000, Brast08G211300, Brast03G162100, Brast07G235800, Brast03G079300, Brast01G409200, Brast08G006000, Brast02G044900, Brast02G096500, Brast08G188500, Brast03G054100, Brast07G013800, Brast01G048500, Brast03G069300, Brast10G120800, Brast01G146500, Brast03G115200, Brast08G244900, Brast07G139100, Brast02G037700, Brast03G309200, Brast05G129500,
Brast10G001200, Brast03G248400, Brast02G312000, Brast06G008900, Brast07G005200, Brast08G161600, Brast03G037100, Brast01G295800, Brast02G345800, Brast03G038300, Brast02G127600, Brast02G039700, Brast02G206500, Brast06G207900, Brast04G280800, Brast02G389800, Brast03G233000, Brast01G293200, Brast04G070900, Brast07G106600, Brast05G243300, Brast10G185000, Brast07G079900, Brast01G364800, Brast09G013000,
Brast10G038600, Brast07G154700, Brast06G096500, Brast07G134600, Brast01G106000, Brast07G106000, Brast08G099900, Brast05G166800, Brast04G103000, Brast02G215800, Brast06G237700, Brast08G034500, Brast08G000500, Brast01G304800, Brast09G108000, Brast06G016900, Brast06G116600, Brast09G199600, Brast01G134500, Brast04G006200, Brast02G000300, Brast01G236900, Brast02G291500, Brast04G086800, Brast10G008400,
Brast01G006500, Brast03G235400, Brast02G352000, Brast07G103800, Brast06G093500, Brast06G031000, Brast03G269800, Brast02G205100, Brast04G290900, Brast04G242200, Brast03G311700, Brast06G145400, Brast03G210100, Brast05G084000, Brast03G209200, Brast05G124900, Brast05G114700, Brast07G100800, Brast09G009500, Brast08G002000, Brast03G021000, Brast08G170900, Brast07G187400, Brast10G021300, Brast02G278400,
Brast07G065900, Brast06G211600, Brast07G148800, Brast10G015800, Brast03G141900, Brast04G218500, Brast08G037600, Brast01G066500, Brast05G042300, Brast03G225100, Brast02G392000, Brast09G050400, Brast07G056100, Brast07G053100, Brast02G178400, Brast01G368200, Brast03G079700, Brast04G118900, Brast05G158600, Brast08G009800, Brast03G200700, Brast04G062700, Brast02G183800, Brast07G246200, Brast09G197000,
Brast08G042100, Brast05G046900, Brast05G019800, Brast01G023300, Brast06G216300, Brast10G036700, Brast09G030300, Brast06G018300, Brast01G282200, Brast01G092000, Brast09G020000, Brast02G239300, Brast09G154500, Brast08G215100, Brast05G002800, Brast02G305200, Brast04G248000, Brast02G000400, Brast02G138000, Brast09G271500, Brast08G244100, Brast02G376600, Brast04G014100, Brast05G023300, Brast05G028600,
Brast09G173300, Brast08G022700, Brast05G189500, Brast07G153500, Brast01G212900, Brast03G150900, Brast02G065800, Brast02G247100, Brast02G258100, Brast08G250000, Brast05G286600, Brast03G049100, Brast02G262600, Brast02G026700, Brast04G170600, Brast04G247700, Brast09G261800, Brast04G012100, Brast09G021700, Brast08G212600, Brast01G007900, Brast08G151600, Brast09G037300, Brast07G146800, Brast08G066300,
Brast08G184900, Brast04G054700, Brast04G249300, Brast03G310600, Brast04G288700, Brast05G054200, Brast07G066100, Brast06G016100, Brast05G252700, Brast01G382000, Brast08G035200, Brast09G077300, Brast10G063900, Brast08G006100, Brast02G192800, Brast07G047900, Brast01G205700, Brast02G118000, Brast09G234600, Brast07G206900, Brast01G012100, Brast10G182600, Brast04G266200, Brast04G150100, Brast07G059400,
Brast01G176700, Brast05G108200, Brast09G269100, Brast03G074300, Brast02G011400, Brast02G155100, Brast03G130000, Brast03G290400, Brast05G090400, Brast02G377600, Brast04G000800, Brast09G242700, Brast05G016200, Brast04G319500, Brast01G344800, Brast09G076800, Brast10G060100, Brast08G016500, Brast08G009700, Brast04G128700, Brast07G001900, Brast08G023600, Brast03G063400, Brast01G187100, Brast05G159700,
Brast09G020500, Brast04G081600, Brast03G169400, Brast07G048000, Brast01G066100, Brast07G074200, Brast08G060300, Brast10G124300, Brast06G196800, Brast09G190200, Brast02G386100, Brast06G024200, Brast07G220000, Brast08G090100, Brast10G083100, Brast10G009900, Brast09G187200, Brast10G198100, Brast03G138300, Brast03G008600, Brast03G048000, Brast08G068400, Brast07G053200, Brast08G096000, Brast02G372400,
Brast02G122300, Brast05G284900, Brast01G047500, Brast04G090600, Brast09G164600, Brast04G238900, Brast06G006400, Brast02G383600, Brast02G019200, Brast01G307100, Brast01G143700, Brast08G080000, Brast01G330500, Brast06G143300, Brast02G092400, Brast03G080200, Brast04G286700, Brast07G130600, Brast04G319300, Brast09G268000, Brast04G204100, Brast04G336400, Brast06G213400, Brast06G001200, Brast07G179000,
Brast04G248500, Brast07G167900, Brast09G046400, Brast02G354200, Brast02G177500, Brast09G177500, Brast06G243500, Brast01G052400, Brast02G034200, Brast05G089600, Brast10G102800, Brast08G231600, Brast02G303900, Brast03G116600, Brast10G129500, Brast08G135100, Brast01G386700, Brast06G131400, Brast07G062100, Brast07G180600, Brast04G341300, Brast07G062800, Brast01G124700, Brast08G197700, Brast08G153100,
Brast06G133400, Brast02G394400, Brast07G026600, Brast04G163600, Brast01G148500, Brast02G265100, Brast08G024800, Brast08G195200, Brast05G000900, Brast05G122500, Brast05G228400, Brast02G366500, Brast05G291500, Brast02G242400, Brast05G270500, Brast02G090100, Brast05G286800, Brast09G105200, Brast06G172600, Brast03G263900, Brast09G138900, Brast09G192400, Brast06G181200, Brast08G065800, Brast03G266100,
Brast01G411600, Brast03G288600, Brast08G194500, Brast09G205900, Brast07G075800, Brast09G079400, BrastK001000, Brast02G050400, Brast01G330700, Brast07G221500, Brast05G068900, Brast05G068700, Brast02G147500, Brast04G224700, Brast02G159700, Brast04G308900, Brast07G221600, Brast05G215600, Brast01G031400, Brast01G248800, Brast09G072500, Brast10G195000, Brast08G062100, Brast03G125000, Brast09G014500,
Brast04G230900, Brast02G224100, Brast07G201700, Brast03G039900, Brast09G252800, Brast09G097400, Brast03G282200, Brast01G405200, Brast02G390100, Brast06G069000, Brast09G246000, Brast09G049200, Brast02G123400, Brast10G182000, Brast05G294500, Brast02G351800, Brast03G173000, Brast04G122500, Brast04G289500, Brast09G081500, Brast01G307800, Brast08G164500, Brast01G261000, Brast08G244500, Brast09G251800,
Brast09G202000, Brast08G094500, Brast05G253500, Brast10G109400, Brast01G259500, Brast10G047000, Brast02G036500, Brast07G184100, Brast03G011100, Brast04G132300, Brast10G059500, Brast02G232200, Brast06G167000, Brast04G336500, Brast01G212800, Brast07G011200, Brast06G208200, Brast01G020900, Brast05G285100, Brast06G054400, Brast01G358700, Brast07G202000, Brast10G105700, Brast08G053100, Brast07G111800,
Brast08G129300, Brast02G006200, Brast05G262500, Brast01G311600, Brast01G149700, Brast01G408200, Brast09G206500, Brast05G255700, Brast08G208200, Brast07G045100, Brast02G223400, Brast09G224700, Brast02G139100, Brast10G132400, Brast02G108300, Brast02G270500, Brast09G208800, Brast03G084100, Brast06G204900, Brast04G171400, Brast08G024200, Brast08G196600, Brast07G123400, Brast09G010500, Brast02G282100,
Brast02G378800, Brast03G297700, Brast01G351400, Brast10G008500, Brast01G243200, Brast09G052000, Brast03G093200, Brast07G036000, Brast03G083900, Brast01G122100, Brast01G095400, Brast08G197100, Brast03G154600, Brast02G221900, Brast01G249600, Brast10G064400, Brast06G016400, Brast09G166200, Brast02G150100, Brast05G245100, Brast07G228300, Brast10G073600, Brast03G245200, Brast10G026000, Brast03G036300,
Brast01G182800, Brast05G276800, Brast05G147200, Brast01G088300, Brast02G273600, Brast09G233100, Brast02G353000, Brast04G136900, Brast01G410700, Brast04G109600, Brast09G079300, Brast03G122500, Brast05G216300, Brast06G116500, Brast06G144700, Brast10G030700, Brast01G408600, Brast02G181100, Brast02G144800, Brast04G132700, Brast03G280900, Brast01G096000, Brast09G249500, Brast07G007900, Brast04G144500,
Brast09G148100, Brast08G047200, Brast07G109300, Brast08G192000, Brast04G209400, Brast05G173300, Brast08G060800, Brast04G168600, Brast07G234000, Brast02G309200, Brast09G264100, Brast09G048100, Brast06G033900, Brast06G036800, Brast04G010500, Brast10G149500, Brast09G002900, Brast09G161600, Brast09G240700, Brast03G163100, Brast02G068700, Brast06G028900, Brast06G002500, Brast07G016700, Brast06G022100,
Brast04G113000, Brast06G157400, Brast02G143400, Brast10G188500, Brast07G132600, Brast10G017100, Brast03G036200, Brast06G085600, Brast08G219500, Brast03G309700, Brast10G140000, Brast03G175800, Brast07G228200, Brast07G052300, Brast01G336200, Brast05G070100, Brast09G030200, Brast04G238300, Brast08G233700, Brast06G042700, Brast03G014000, Brast03G244700, Brast07G147500, Brast03G013100, Brast06G185900,
Brast10G042300, Brast07G200100, Brast08G157000, Brast09G024400, Brast04G205800, Brast04G294100, Brast02G083700, Brast04G075500, Brast04G062200, Brast10G084700, Brast05G015200, Brast08G004200, Brast04G289000, Brast02G355100, Brast01G230200, Brast04G137400, Brast05G012800, Brast03G175500, Brast03G020100, Brast09G259100, Brast06G104400, Brast09G119300, Brast05G266000, Brast10G022700, Brast08G086500,
Brast07G163600, Brast06G010000, Brast09G255900, Brast10G010400, Brast06G191200, Brast07G116100, Brast06G063600, Brast10G155800, Brast05G173400, Brast10G101300, Brast05G077200, Brast10G124600, Brast06G120900, Brast03G285000, Brast01G233100, Brast01G134600, Brast06G130000, Brast02G037200, Brast06G190800, Brast02G131500, Brast09G218800, Brast08G122200, Brast06G188900, Brast03G042700, Brast06G137700,
Brast01G245200, Brast07G071900, Brast01G166000, Brast10G159000, Brast01G062300, Brast05G006300, Brast03G004000, Brast04G176100, Brast04G233500, Brast07G097600, Brast01G057500, Brast06G226400, Brast10G068500, Brast08G067800, Brast04G008000, Brast07G092000, Brast06G210800, Brast09G021000, Brast04G273200, Brast04G245600, Brast01G151400, Brast05G010600, Brast03G280100, Brast04G322100, Brast08G010400,
Brast05G067300, Brast03G000400, Brast06G003000, Brast03G143300, Brast07G007000, Brast02G124100, Brast02G051900, Brast02G090200, Brast07G241300, Brast06G143800, Brast05G186300, Brast07G098400, Brast05G086600, Brast06G096600, Brast06G132900, Brast10G150000, Brast07G056700, Brast08G017500, Brast10G122000, Brast06G017200, Brast06G214400, Brast07G031100, Brast03G047900, Brast05G288600, Brast08G226600,
Brast06G235400, Brast09G182300, Brast08G219700, Brast03G228800, Brast06G054000, Brast01G366100, Brast05G196700, Brast10G069200, Brast04G214200, Brast09G023300, Brast08G026400, Brast02G102800, Brast01G404200, Brast01G220100, Brast09G270700, Brast02G319500, Brast02G037500, Brast02G079900, Brast05G055400, Brast05G297900, Brast09G018000, Brast06G102400, Brast07G162500, Brast03G268600, Brast03G221700,
Brast06G111500, Brast08G069200, Brast02G053000, Brast08G054300, Brast10G074000, Brast02G332500, Brast02G149900, Brast05G289400, Brast05G167400, Brast06G172500, Brast03G272800, Brast05G232700, Brast03G188100, Brast07G043400, Brast05G247800, Brast10G157300, Brast09G117100, Brast01G215500, Brast08G038500, Brast08G030200, Brast10G128200, Brast05G270900, Brast06G023400, Brast06G185500, Brast01G409300,
Brast01G282600, Brast01G063800, Brast09G186000, Brast08G198200, Brast04G149600, Brast03G154100, Brast05G049800, Brast04G058300, Brast05G290400, Brast01G022900, Brast02G005600, Brast04G129100, Brast09G160700, Brast04G296800, Brast08G014900, Brast03G209800, Brast09G225800, Brast08G168400, Brast03G044200, Brast08G181700, Brast03G141800, Brast06G112100, Brast03G038000, Brast01G071500, Brast05G017500,
Brast10G178100, Brast07G135000, Brast08G081400, Brast04G277500, Brast01G335700, Brast01G363000, Brast07G152400, Brast03G258200, Brast01G355900, Brast09G031600, Brast02G273900, Brast05G121700, Brast04G036300, Brast04G083800, Brast06G039300, Brast05G039500, Brast06G231000, Brast08G138700, Brast05G144900, Brast03G143700, Brast03G046400, Brast10G197700, Brast05G112600, Brast08G024400, Brast09G173700,
Brast06G070500, Brast05G250400, Brast02G218900, Brast09G047400, Brast06G232400, Brast10G118700, Brast06G181500, Brast09G218600, Brast09G161900, Brast02G073000, Brast02G269500, Brast02G006300, Brast05G143800, Brast06G172400, Brast04G181900, Brast02G007200, Brast04G241800, Brast01G027600, Brast04G149500, Brast06G179700, Brast05G074900, Brast10G097000, Brast07G054900, Brast07G051300, Brast09G207900,
Brast05G024600, Brast04G194600, Brast03G212700, Brast04G153000, Brast08G201700, Brast03G062500, Brast02G114600, Brast07G211200, Brast07G222900, Brast05G253000, Brast05G100300, Brast06G073100, Brast01G144500, Brast03G300700, Brast02G277400, Brast03G013500, Brast02G117700, Brast01G318300, Brast06G147700, Brast10G079800, Brast07G238900, Brast07G133500, Brast05G206200, Brast01G347600, Brast02G288100,
Brast03G020200, Brast07G053300, Brast04G320700, Brast01G200300, Brast05G279900, Brast07G095800, Brast04G284800, Brast06G153500, Brast03G104800, Brast07G132400, Brast02G259100, Brast04G303200, Brast01G363500, Brast10G082900, Brast07G151100, Brast08G007500, Brast01G260100, Brast08G247900, Brast04G197300, Brast04G204800, Brast09G190400, Brast02G376100, Brast07G041200, Brast05G237900, Brast02G325600,
Brast06G134800, Brast01G414200, Brast01G264900, Brast06G113400, Brast09G248800, Brast02G280900, Brast07G055500, Brast09G127000, Brast05G209800, Brast05G223000, Brast09G107700, Brast02G125800, Brast04G285400, Brast03G199600, Brast01G329700, Brast05G124800, Brast10G112400, Brast02G191000, Brast03G244200, Brast02G222800, Brast08G147700, Brast09G022200, Brast07G130800, Brast04G329500, Brast06G239900,
Brast02G336300, Brast08G110300, Brast04G108400, Brast01G381800, Brast01G384100, Brast08G187600, Brast04G164600, Brast04G182600, Brast06G135200, Brast04G149000, Brast03G247200, Brast06G182000, Brast01G065200, Brast05G176000, Brast10G058500, Brast07G006000, Brast02G078400, Brast09G041800, Brast03G150600, Brast07G174900, Brast07G150600, Brast09G270800, Brast05G157500, Brast02G026600, Brast01G178000,
Brast06G070600, Brast04G256700, Brast07G240200, Brast03G163800, Brast01G296200, Brast04G296300, Brast10G196900, Brast04G021700, Brast08G057100, Brast03G179500, Brast10G046200, Brast01G284500, Brast05G193200, Brast02G172300, Brast06G048000, Brast05G038600, Brast06G043600, Brast04G250100, Brast04G251100, Brast08G231900, Brast06G184000, Brast10G028300, Brast05G015600, Brast06G223900, Brast06G101900,
Brast08G040300, Brast05G084100, Brast09G046600, Brast01G122400, Brast02G327800, Brast06G097300, Brast04G251800, Brast06G191400, Brast09G049800, Brast02G365900, Brast10G089700, Brast10G064100, Brast08G234800, Brast01G098700, Brast01G143400, Brast01G415000, Brast06G036300, Brast06G057300, Brast01G084200, Brast02G200600, Brast07G038500, Brast07G054800, Brast04G090700, Brast09G248700, Brast04G083100,
Brast05G192700, Brast07G124900, Brast01G375100, Brast03G169800, Brast08G133000, Brast10G081300, Brast07G099000, Brast01G322800, Brast01G176200, Brast01G179300, Brast05G187700, Brast05G022400, Brast04G245800, Brast06G007300, Brast01G214700, Brast07G052200, Brast03G115400, Brast01G249800, Brast09G251500, Brast02G060400, Brast09G097500, Brast03G189600, Brast10G084800, Brast09G244000, Brast07G037400,
Brast09G269400, Brast07G165400, Brast03G006800, Brast04G194500, Brast01G247800, Brast04G139700, Brast05G173100, Brast03G133000, Brast05G077300, Brast08G061100, Brast09G267300, Brast01G322300, Brast04G322000, Brast04G301900, Brast08G079700, Brast08G070300, Brast07G207500, Brast10G005400, Brast07G134900, Brast04G288400, Brast07G029300, Brast07G044600, Brast07G048400, Brast07G236400, Brast04G297000,
Brast03G087100, Brast06G155100, Brast01G030100, Brast07G049700, Brast08G206600, Brast10G194100, Brast04G149900, Brast02G312400, Brast04G076800, Brast01G350800, Brast07G176700, Brast03G112100, Brast02G050900, Brast04G058600, Brast07G110100, Brast02G324300, Brast03G256600, Brast01G322500, Brast07G116300, Brast02G175000, Brast06G005200, Brast08G241200, Brast04G203000, Brast03G297000, Brast04G342700,
Brast09G166000, Brast02G131600, Brast09G103400, Brast07G226100, Brast04G316600, Brast01G231700, Brast01G055900, Brast03G227300, Brast06G196300, Brast06G146100, Brast06G233000, Brast06G071300, Brast02G210500, Brast02G086200, Brast06G207400, Brast04G054300, Brast05G229500, Brast03G029900, Brast04G312600, Brast10G001300, Brast01G054800, Brast10G070600, Brast04G058000, Brast10G097900, Brast04G152600,
Brast10G081200, Brast04G056800, Brast06G021000, Brast02G303800, Brast09G192600, Brast06G059400, Brast07G170200, Brast07G227200, Brast08G065500, Brast09G021500, Brast07G092100, Brast07G207000, Brast05G085400, Brast02G303300, Brast04G013700, Brast08G200500, Brast02G360900, Brast02G385400, Brast02G375800, Brast07G142100, Brast06G238700, Brast06G231400, Brast03G115700, Brast02G121400, Brast08G178100,
Brast06G110100, Brast07G004100, Brast02G127400, Brast01G079000, Brast01G071200, Brast03G191100, Brast10G135200, Brast07G222400, Brast08G233800, Brast04G191400, Brast01G333500, Brast01G049000, Brast04G202000, Brast04G024100, Brast05G188300, Brast08G018600, Brast07G204700, Brast02G218800, Brast02G334000, Brast03G040700, Brast05G150600, Brast01G004900, Brast02G149000, Brast04G052000, Brast10G177400,
Brast01G058000, Brast03G164900, Brast01G195700, Brast05G290200, Brast01G185800, Brast09G252700, Brast01G333400, Brast05G104600, Brast06G023900, Brast09G053100, Brast02G102400, Brast02G364400, Brast09G147000, Brast07G206400, Brast05G278600, Brast08G167500, Brast01G406000, Brast08G180900, Brast02G302300, Brast05G260300, Brast07G049900, Brast04G018500, Brast04G340600, Brast01G006700, Brast10G197400,
Brast06G146000, Brast01G225300, Brast04G003600, Brast06G051600, Brast10G012200, Brast05G136300, Brast03G072600, Brast09G100500, Brast05G105800, Brast04G323100, Brast05G254100, Brast07G004300, Brast09G087800, Brast08G188200, Brast09G263900, Brast04G129200, Brast03G009900, Brast10G140800, Brast07G187900, Brast06G033500, Brast08G015100, Brast03G221400, Brast08G047000, Brast05G074100, Brast01G100200,
Brast07G059800, Brast03G169500, Brast01G181100, Brast04G065900, Brast05G288900, Brast07G152900, Brast10G152300, Brast03G299500, Brast01G341600, Brast06G042200, Brast01G151800, Brast06G109200, Brast05G045500, Brast01G180800, Brast07G091900, Brast04G084400, Brast02G150400, Brast02G012900, Brast02G190700, Brast05G074800, Brast03G305200, Brast06G127100, Brast05G092300, Brast05G290100, Brast02G374700,
Brast10G066000, Brast09G166900, Brast10G076800, Brast03G029000, Brast08G019300, Brast10G080500, Brast03G152300, Brast03G041200, Brast01G380000, Brast10G152200, Brast01G302900, Brast02G109800, Brast07G126800, Brast03G072300, Brast04G321500, Brast10G058000, Brast08G243100, Brast05G066900, Brast03G013300, Brast09G238100, Brast04G184500, Brast10G196300, Brast05G156200, Brast03G031000, Brast02G384500,
Brast04G087200, Brast09G132300, Brast02G214700, Brast07G210800, Brast04G314800, Brast06G142900, Brast02G153600, Brast02G223100, Brast01G012000, Brast08G141100, Brast04G174600, Brast04G263300, Brast05G206500, Brast08G006800, Brast03G207800, Brast02G338200, Brast03G296900, Brast02G385700, Brast04G134500, Brast10G016200, Brast02G075600, Brast01G009200, Brast03G150400, Brast03G092300, Brast04G268200,
Brast05G001600, Brast02G299200, Brast08G040100, Brast05G018500, Brast03G236100, Brast06G044900, Brast06G189400, Brast06G200100, Brast05G221800, Brast07G208700, Brast01G384300, Brast04G197400, Brast05G121800, Brast02G354800, Brast07G021600, Brast02G004700, Brast03G192400, Brast02G371300, Brast07G036900, Brast04G288600, Brast06G215200, Brast02G247400, Brast03G181800, Brast03G069500, Brast04G201800,
Brast09G148200, Brast03G070800, Brast03G045800, Brast05G279500, Brast07G138200, Brast10G183000, Brast05G011700, Brast04G189400, Brast01G131400, Brast07G175700, Brast07G014100, Brast03G103600, Brast01G040100, Brast01G100600, Brast08G031800, Brast06G023600, Brast09G224900, Brast04G320300, Brast07G099600, Brast04G299600, Brast02G063200, Brast07G037000, Brast03G301300, Brast02G048800, Brast01G177200,
Brast01G349200, Brast07G015100, Brast01G147300, Brast10G072000, Brast02G326400, Brast01G241900, Brast03G273700, Brast08G028100, Brast01G408700, Brast04G261500, Brast05G233600, Brast08G035900, Brast03G042200, Brast04G207700, Brast04G004500, Brast07G028200, Brast03G161900, Brast06G194200, Brast08G244700, Brast06G016000, Brast02G289600, Brast02G070000, Brast08G005900, Brast03G228500, Brast10G131700,
Brast03G191500, Brast03G167700, Brast09G023800, Brast03G067400, Brast01G307500, Brast08G192700, Brast09G008600, Brast06G233400, Brast06G217200, Brast10G169100, Brast04G301100, Brast06G174300, Brast09G060600, Brast07G178300, Brast02G353800, Brast02G195600, Brast08G196500, Brast06G044800, Brast03G132200, Brast04G288500, Brast04G313000, Brast10G130300, Brast02G075200, Brast01G039000, Brast05G031100,
Brast08G152800, Brast03G021800, Brast06G096000, Brast03G028200, Brast10G058400, Brast09G049100, Brast08G115100, Brast04G171900, Brast01G312700, Brast05G165300, Brast07G062300, Brast10G141600, Brast07G105600, Brast07G151900, Brast10G172300, Brast10G029500, Brast10G171600, Brast01G278100, Brast07G011800, Brast05G026200, Brast02G037300, Brast01G211100, Brast04G317700, Brast09G107600, Brast03G264500,
Brast05G183400, Brast04G134900, Brast08G135200, Brast04G072700, Brast04G201900, Brast05G255400, Brast03G163200, Brast05G263500, Brast06G182100, Brast04G097400, Brast03G074100, Brast07G069900, Brast09G029200, Brast04G036600, Brast02G224500, Brast09G101800, Brast08G184700, Brast09G193900, Brast04G211100, Brast09G021200, Brast03G142500, Brast07G245800, Brast01G129300, Brast01G202400, Brast02G179400,
Brast04G115500, Brast07G162200, Brast01G240500, Brast07G102600, Brast06G109600, Brast06G126600, Brast03G123000, Brast03G182800, Brast02G017700, Brast04G296100, Brast08G234400, Brast02G237800, Brast08G222800, Brast10G043100, Brast04G214100, Brast03G278600, Brast05G289500, Brast07G122800, Brast01G386600, Brast09G041200, Brast08G238900, Brast08G221000, Brast07G116200, Brast07G091300, Brast08G146900,
Brast03G260400, Brast02G201500, Brast02G328800, Brast08G175800, Brast09G033200, Brast08G249900, Brast02G176500, Brast02G365400, Brast07G231200, Brast04G234400, Brast06G166500, Brast04G303700, Brast08G169800, Brast06G012100, Brast10G060600

Regulon: Brast01G374200 targets
